A KEGG organism pathway
Organism: Dyadobacter pollutisoli (Prokaryotes > Bacteria > Bacteroidota > Dyadobacter)
The steps and any description are KEGG's general ones. This genome's genes are matched to them by orthology.

Reactions:
- 4-Methylcatechol => 2-Hydroxy-5-methyl-cis,cis-muconic semialdehyde. 4-Methylcatechol + Oxygen <=> 2-Hydroxy-5-methyl-cis,cis-muconic semialdehyde (R05295, EC 1.13.11.2). Catalysed by catechol 2,3-dioxygenase: ON006_07215.
- 2-Hydroxy-5-methyl-cis,cis-muconate <=> 2-Oxo-5-methyl-cis-muconate (R05389, EC 5.3.2.6). Catalysed by 4-oxalocrotonate tautomerase: ON006_12625.
- 2,3-Dihydroxytoluene => 2-Hydroxy-6-keto-2,4-heptadienoate. 2,3-Dihydroxytoluene + Oxygen <=> 2-Hydroxy-6-keto-2,4-heptadienoate (R04089, EC 1.13.11.2). Catalysed by catechol 2,3-dioxygenase: ON006_07215.

Name of this pathway: Xylene degradation - Dyadobacter pollutisoli
KEGG pathway dpf00622
Class: Metabolism > Xenobiotics biodegradation and metabolism
